AGORA2 Candidatus Nitrososphaera gargensis Ga9 2, a genome-scale metabolic model of Candidatus Nitrososphaera gargensis Ga9 2: subsystems with one or two reactions

Aminobenzoate degradation
1. 4-Nitrophenyl phosphate phosphohydrolase (4NTPPH2), EC 3.1.3.1, 3.1.3.2, 3.1.3.41
   4-nitrophenyl phosphate(2-) + H2O → H+ + phosphate + 4-Hydroxynitrobenzene, p-Nitrophenol  (cytosol)
   Genes: g.238840.CDS.3189 or g.238840.CDS.3435 or g.238840.CDS.974 or g.238840.CDS.119 or g.238840.CDS.1223 or g.238840.CDS.3040 or g.238840.CDS.1057
2. Acylamide aminohydrolase (BZAMAH), EC 3.5.1.4
   Benzamide + H2O → benzoate + Ammonium  (cytosol)
   Genes: g.238840.CDS.72

Purine catabolism
1. 5aizc decarboxylase (5AIZCDC), EC 4.1.1.21
   5-amino-1-(5-phospho-D-ribosyl)imidazole-4-carboxylate + H+ → 5-amino-1-(5-phospho-D-ribosyl)imidazole + CO2  (cytosol)
   Genes: (g.238840.CDS.1666 and g.238840.CDS.1752) or g.238840.CDS.1752 or g.238840.CDS.1666
2. adenosine hydrolase (ADNUC), EC 3.2.2.8
   Adenosine + H2O → Adenine + D-ribose  (cytosol)
   Genes: g.238840.CDS.2404 or (g.238840.CDS.1439 or g.238840.CDS.3258)

Beta-alanine metabolism
1. Aminobutyraldehyde Dehydrogenase (ABUTD), EC 1.2.1.-, 1.2.1.19, 1.2.1.3
   4-Aminobutanal + H2O + NAD+ → 4-Aminobutanoate + 2 H+ + NADH  (cytosol)
   Genes: g.238840.CDS.65

Nucleotide salvage pathway
1. Adenine Phosphoribosyltransferase (ADPT), EC 2.4.2.7, 2.4.2.8
   Adenine + 5-Phospho-alpha-D-ribose 1-diphosphate → AMP + Diphosphate  (cytosol)
   Genes: g.238840.CDS.3142

Pentose and glucuronate interconversions
1. L-arabinose isomerase (ARAI), EC 5.3.1.4
   L-arabinose ⇌ L-Ribulose  (cytosol)
   Genes: g.238840.CDS.77 or g.238840.CDS.2837

Nucleotide sugar metabolism
1. Glucose-1-Phosphate Thymidylyltransferase (G1PTT), EC 2.7.7.24
   dTTP + D-Glucose 1-phosphate + H+ → dTDP-glucose(2-) + Diphosphate  (cytosol)
   Genes: g.238840.CDS.1269

tRNA Charging
1. glutamyl-tRNA reductase (GLUTRR), EC 1.2.1.70
   L-Glutamyl-tRNA(Glu) + H+ + NADPH → L-Glutamate 1-semialdehyde + NADP+ + tRNA (Glu)  (cytosol)
   Genes: g.238840.CDS.2627
2. Glutamyl-tRNA synthetase (GLUTRS), EC 6.1.1.17
   ATP + L-glutamate + tRNA (Glu) → AMP + L-Glutamyl-tRNA(Glu) + Diphosphate  (cytosol)
   Genes: g.238840.CDS.2245

Tetrahydrobiopterin metabolism
1. GTP Cyclohydrolase I (GTPCI), EC 3.5.4.16
   GTP + H2O → 7,8-dihydroneopterin 3-triphosphate(4-) + Formate + H+  (cytosol)
   Genes: g.238840.CDS.900
2. Tetrahydrobiopterin-4A-Carbinolamine Dehydratase (THBPT4ACAMDASE)
   4a-hydroxytetrahydrobiopterin → 6,7-dihydrobiopterin + H2O  (cytosol)
   Genes: g.238840.CDS.3141 or g.238840.CDS.2437

Miscellaneous
1. Carboxylic Acid Dissociation (H2CO3D), EC 4.2.1.1
   CO2 + H2O ⇌ H+ + Bicarbonate  (cytosol)

Methane metabolism
1. N5-methyltetrahydromethanopterin:coenzyme M methyltransferase (MH4MPTMT), EC 2.1.1.86
   Coenzyme M + 5-Methyl-5,6,7,8-tetrahydromethanopterin ⇌ 5,6,7,8-tetrahydromethanopterin + Methyl Coenzyme M  (cytosol)
   Genes: g.238840.CDS.1837
2. (2R)-O-phospho-3-sulfolactate sulfo-lyase (PSLACL), EC 4.4.1.19
   (2R)-O-phospho-3-sulfolactic acid ⇌ H+ + Phosphoenolpyruvate + Sulfite  (cytosol)
   Genes: g.238840.CDS.2728 or g.238840.CDS.612

Starch and sucrose metabolism
1. maltose trehalose isomerase (MTI), EC 5.4.99.16
   Trehalose ⇌ Maltose  (cytosol)
   Genes: g.238840.CDS.2764

Oxidative phosphorylation
1. Inorganic Diphosphatase (PPA), EC 3.6.1.1
   H2O + Diphosphate → H+ + 2 phosphate  (cytosol)
   Genes: g.238840.CDS.732
2. Inorganic Triphosphatase (PPA2), EC 3.6.1.25
   H2O + triphosphate(5-) → H+ + phosphate + Diphosphate  (cytosol)

Vitamin A metabolism
1. Retinol Dehydrogenase (All-Trans) (RDH1), EC 1.1.1.1, 1.1.1.105
   NAD+ + All-trans-Retinol ⇌ H+ + NADH + All-trans-Retinal  (cytosol)
   Genes: g.238840.CDS.75 or g.238840.CDS.2447 or g.238840.CDS.3065 or g.238840.CDS.788 or g.238840.CDS.2323 or g.238840.CDS.2464 or g.238840.CDS.2280

ROS detoxification
1. Superoxide Dismutase (SPODM), EC 1.15.1.1
   2 H+ + 2 superoxide → Hydrogen peroxide + O2  (cytosol)
   Genes: g.238840.CDS.2537
2. hydrogen peroxide reductase (thioredoxin) (THIORDXi), EC 1.11.1.7
   Hydrogen peroxide + Reduced thioredoxin → 2 H2O + Oxidized thioredoxin  (cytosol)
   Genes: g.238840.CDS.2506 or g.238840.CDS.2254 or g.238840.CDS.89 or g.238840.CDS.3389

Others
1. Peptide-methionine thioredoxin-disulfide S-oxidoreductase (TRDOXOX)
   H2O + Peptide-L-methionine + Oxidized thioredoxin ⇌ Peptide-L-methionine (R)-S-oxide + Reduced thioredoxin  (cytosol)
   Genes: g.238840.CDS.234 or g.238840.CDS.3094

Bile acid synthesis
1. Alcohol Dehydrogenase Bile Acid Biosynthesis (r0739)
   NAD+ + 5beta-cholestane-3alpha,7alpha,26-triol ⇌ H+ + NADH + 3alpha,7alpha-dihydroxy-5beta-cholestan-26-al  (cytosol)
   Genes: g.238840.CDS.2464 or g.238840.CDS.2323 or g.238840.CDS.788 or g.238840.CDS.2447 or g.238840.CDS.3065 or g.238840.CDS.2280 or g.238840.CDS.75